L-rhamnose degradation in Cohnella abietis

Class: Carbohydrate degradation. Proteins placed by automatic annotation (unreviewed entries).

Sub-pathway: glycerone phosphate from L-rhamnose
Step 1 of 3: L-rhamnose isomerase (EC 5.3.1.14). Genes: rhaA (KCTCHS21_31280, A0A3T1D6N8)
  L-rhamnopyranose = L-rhamnulose [RHEA:23160]
